MapMan bin: Vesicle trafficking > post-Golgi trafficking > clathrin coated vesicle (CCV) machinery > TPLATE cargo co-adaptor complex > component TASH3
Species: Avicennia marina
Database: MapMan bin assignment (PLAZA 5.0)
Identifier: 22.3.1.7.5
Parent bin: Vesicle trafficking > post-Golgi trafficking > clathrin coated vesicle (CCV) machinery > TPLATE cargo co-adaptor complex

Genes assigned to this bin (1):
- MSTRG.26513
